Styrene degradation in Ruegeria sp. (strain TM1040)
Subsystem of Path2Models BMID000000140659, a genome-scale metabolic model of Ruegeria sp. (strain TM1040). It holds 9 reactions and 18 genes.
The model assigns no subsystems; reactions are grouped by the KEGG pathway of their KEGG reaction, so a group may be only a fragment of its pathway. Arrows are two-way because the pipeline did not curate directions.

1. 4-Maleylacetoacetate cis-trans-isomerase (MNXR3379_i), EC 5.2.1.2
   4-maleylacetoacetate ⇌ 4-fumarylacetoacetate(2-)  (intracellular)
   Genes: TM1040_2626 or MetaCyc_GHCT_2671_MONOMER
   KEGG R03181

2. 4-fumarylacetoacetate fumarylhydrolase (MNXR2339_i), EC 3.7.1.2
   H2O + 4-fumarylacetoacetate(2-) ⇌ H(+) + acetoacetate + fumarate(2-)  (intracellular)
   Genes: TM1040_2622 or MetaCyc_GHCT_432_MONOMER or MetaCyc_GHCT_2667_MONOMER
   KEGG R01364

3. Homogentisate:oxygen 1,2-oxidoreductase (decyclizing) (MNXR2959_i), EC 1.13.11.5
   H(+) + 4-maleylacetoacetate ⇌ homogentisate + dioxygen  (intracellular)
   Genes: TM1040_2621 or MetaCyc_GHCT_2666_MONOMER
   KEGG R02519

4. R05404 (MNXR41878_i), EC 1.13.11.2
   H(+) + 2-Hydroxy-6-oxoocta-2,4,7-trienoate ⇌ dioxygen + 3-Vinylcatechol  (intracellular)
   Genes: TM1040_3467
   KEGG R05404

5. 2-phenylacetamide hydro-lyase (nitrile-forming) (MNXR17614_i), EC 4.2.1.84
   H2O + phenylacetonitrile ⇌ 2-phenylacetamide  (intracellular)
   Genes: TM1040_1971 or TM1040_1972
   KEGG R07854

6. 2-phenylacetamide amidohydrolase (MNXR706_i), EC 3.5.1.4
   H(+) + H2O + 2-phenylacetamide ⇌ H(+) + NH4(+) + phenylacetate  (intracellular)
   Genes: TM1040_0870 or TM1040_1577
   KEGG R02540

7. R05551 (MNXR55043_i), EC 3.5.1.4, 3.5.1.49
   H2O + acrylamide ⇌ acrylate + NH4(+)  (intracellular)
   Genes: TM1040_0870 or TM1040_1577 or MetaCyc_GHCT_58_MONOMER or MetaCyc_GHCT_336_MONOMER or MetaCyc_GHCT_886_MONOMER or MetaCyc_GHCT_1605_MONOMER
   KEGG R05551

8. Acrylonitrile aminohydrolase (MNXR9964_i), EC 3.5.5.1, 3.5.5.5, 3.5.5.7
   H(+) + 2 H2O + acrylonitrile ⇌ H(+) + acrylate + NH4(+)  (intracellular)
   KEGG R05358

9. acrylamide hydro-lyase (MNXR11690_i), EC 4.2.1.66, 4.2.1.84
   H2O + acrylonitrile ⇌ acrylamide  (intracellular)
   Genes: TM1040_1971 or TM1040_1972 or MetaCyc_GHCT_2003_MONOMER or MetaCyc_GHCT_2004_MONOMER
   KEGG R05379